Bacillus mycoides BPN102
========================

Carbohydrate-active enzymes of this genome, by CAZy family (locus or protein name [GenBank protein]).
Taxonomy ID: 1405
Lineage: cellular organisms; Bacteria; Bacillati; Bacillota; Bacilli; Caryophanales; Bacillaceae; Bacillus; Bacillus cereus group
Glycoside Hydrolases (GH) in 34 proteins; GlycosylTransferases (GT) in 41 proteins; Polysaccharide Lyases (PL) in 2 proteins; Carbohydrate Esterases (CE) in 14 proteins; Auxiliary Activitys (AA) in 1 proteins; Carbohydrate-Binding Modules (CBM) in 14 proteins

GH1
  EXW31_18465 [QWG46125.1]
  EXW31_15200 [QWG45540.1]
GH3
  EXW31_14900 [QWG45482.1]
GH4
  EXW31_25580 (CelF) [QWG47428.1]
  EXW31_08430 [QWG44323.1]
  EXW31_17440 [QWG45935.1]
GH13
  EXW31_06120 [QWG43894.1]
  EXW31_02450 [QWG43268.1]
  EXW31_03480 (TreC) [QWG43444.1]
  EXW31_17030 (AmyS) [QWG45860.1]
  EXW31_19740 [QWG46368.1]
GH18
  EXW31_17580 [QWG45963.1]
GH23
  EXW31_28245 (fragment) [QWG48079.1]
  EXW31_28470 [QWG48112.1]
  EXW31_00215 [QWG42911.1]
  EXW31_08755 [QWG44381.1]
GH25
  EXW31_17935 [QWG46029.1]
  EXW31_11715 [QWG44918.1]
GH36
  EXW31_08425 [QWG44322.1]
GH73
  EXW31_04825 [QWG43668.1]
GH101
  EXW31_10160 [QWG44635.1]
GH112
  EXW31_10130 (GnpA) [QWG44629.1]
GH113
  EXW31_15915 [QWG45667.1]
GH126
  EXW31_25640 [QWG47440.1]
GH170
  EXW31_04370 [QWG43588.1]
  EXW31_17430 [QWG45933.1]
  EXW31_04400 [QWG43594.1]
  EXW31_04535 [QWG43619.1]
GHnc
  EXW31_09950 [QWG44598.1]
  EXW31_26780 [QWG47658.1]
GT1
  EXW31_13920 [QWG45306.1]
  EXW31_29155 [QWG48219.1]
  EXW31_13510 [QWG45232.1]
GT2
  EXW31_04755 [QWG43655.1]
  EXW31_26685 [QWG47640.1]
  EXW31_25720 [QWG47456.1]
  EXW31_25925 [QWG47495.1]
  EXW31_18125 [QWG46066.1]
  EXW31_18085 [QWG46059.1]
  EXW31_26705 [QWG47644.1]
  EXW31_04750 [QWG43654.1]
GT2+GT2
  EXW31_02820 [QWG47719.1]
  EXW31_02805 [QWG43331.1]
GT4
  EXW31_18110 [QWG46063.1]
  EXW31_18115 [QWG46064.1]
  EXW31_26800 [QWG47662.1]
  EXW31_18135 [QWG46068.1]
  EXW31_23445 [QWG47057.1]
  EXW31_08000 (BshA) [QWG44249.1]
  EXW31_26650 [QWG47633.1]
  EXW31_18130 [QWG46067.1]
  EXW31_25940 [QWG47498.1]
  EXW31_25935 [QWG47497.1]
GT5
  EXW31_24035 (GlgA) [QWG47868.1]
GT26
  EXW31_26645 [QWG47632.1]
GT28
  EXW31_19210 (MurG) [QWG46269.1]
  EXW31_18395 [QWG46113.1]
  EXW31_21005 [QWG46602.1]
  EXW31_02840 [QWG43337.1]
GT35
  EXW31_24030 (GlgP) [QWG47165.1]
GT51
  EXW31_05670 [QWG43812.1]
  EXW31_26420 [QWG47588.1]
  EXW31_11775 [QWG44929.1]
  EXW31_03080 [QWG43366.1]
  EXW31_08065 [QWG44261.1]
  EXW31_07580 [QWG44171.1]
GT119
  EXW31_19215 (SpovE) [QWG46270.1]
  EXW31_19400 (FtsW) [QWG46304.1]
  EXW31_20515 [QWG46509.1]
  EXW31_06400 [QWG43944.1]
GT122
  EXW31_18120 [QWG46065.1]
PL9
  EXW31_28630 [QWG48136.1]
PLnc
  EXW31_25920 [QWG47878.1]
CE4
  EXW31_09960 [QWG44600.1]
  EXW31_09910 [QWG44591.1]
  EXW31_25555 [QWG47423.1]
  EXW31_17640 (PdaB) [QWG45975.1]
  EXW31_02710 (PdaA) [QWG43313.1]
  EXW31_29735 [QWG48309.1]
  EXW31_18680 [QWG46167.1]
  EXW31_14630 [QWG45434.1]
  EXW31_09330 [QWG44487.1]
  EXW31_29830 [QWG48322.1]
  EXW31_01210 (PdaB) [QWG43080.1]
CE9
  EXW31_19960 (NagA) [QWG47842.1]
  EXW31_10145 (NagA) [QWG44632.1]
CE14
  EXW31_07995 (Bshb1) [QWG44248.1]
AA10+CBM5
  EXW31_12730 [QWG45088.1]
CBM32
  EXW31_27860 [QWG48060.1]
  EXW31_27990 [QWG48026.1]
CBM34+GH13
  EXW31_19735 [QWG46367.1]
CBM41+CBM48+GH13
  EXW31_13110 (PulA) [QWG45158.1]
CBM48+GH13
  EXW31_24050 (GlgB) [QWG47168.1]
CBM50
  EXW31_21840 (ExsA) [QWG46763.1]
  EXW31_07750 [QWG44202.1]
  EXW31_22010 (SpoviD) [QWG46796.1]
  EXW31_07710 [QWG44196.1]
CBM50+CBM50
  EXW31_18475 [QWG46127.1]
CBM68+CBM48+GH13
  EXW31_23165 (PulA) (fragment) [QWG47863.1]